Carbon fixation in photosynthetic organisms in Cryptococcus neoformans var. neoformans serotype D (strain B-3501A)
Subsystem of Path2Models BMID000000141997, a genome-scale metabolic model of Cryptococcus neoformans var. neoformans serotype D (strain B-3501A). It holds 17 reactions and 22 genes.
The model assigns no subsystems; reactions are grouped by the KEGG pathway of their KEGG reaction, so a group may be only a fragment of its pathway. Arrows are two-way because the pipeline did not curate directions.

1. D-fructose-1,6-bisphosphate D-glyceraldehyde-3-phosphate-lyase (glycerone-phosphate-forming), EC 4.1.2.13
   D-fructofuranose 1,6-bisphosphate(4-) <=> D-glyceraldehyde 3-phosphate + glycerone phosphate  (intracellular)
   Genes: CNBB5380 or CNBC5390
   KEGG R01068, R01070

2. D-glyceraldehyde-3-phosphate:NAD+ oxidoreductase (phosphorylating), EC 1.2.1.12, 1.2.1.13, 1.2.1.59
   H(+) + NADH(2-) + 3-phosphonato-D-glyceroyl phosphate(4-) <=> D-glyceraldehyde 3-phosphate + NAD(+) + phosphate  (intracellular)
   Genes: CNBF1640 or CNBH0320
   KEGG R01061

3. D-glyceraldehyde-3-phosphate aldose-ketose-isomerase, EC 5.3.1.1
   glycerone phosphate <=> D-glyceraldehyde 3-phosphate  (intracellular)
   Genes: CNBE5000
   KEGG R01015

4. Sedoheptulose-7-phosphate:D-glyceraldehyde-3-phosphate glycolaldehyde transferase, EC 2.2.1.1
   sedoheptulose 7-phosphate(2-) + D-glyceraldehyde 3-phosphate <=> D-xylulose 5-phosphate(2-) + D-ribose 5-phosphate  (intracellular)
   Genes: CNBD5360 or CNBE0050 or CNBM1610
   KEGG R01641

5. D-ribose-5-phosphate aldose-ketose-isomerase, EC 5.3.1.20, 5.3.1.6
   D-ribulose 5-phosphate(2-) <=> D-ribose 5-phosphate  (intracellular)
   Genes: CNBA7880 or CNBD1280
   KEGG R01056

6. D-Ribulose-5-phosphate 3-epimerase, EC 5.1.3.1
   D-xylulose 5-phosphate(2-) <=> D-ribulose 5-phosphate(2-)  (intracellular)
   Genes: CNBA6440
   KEGG R01529

7. D-Fructose 6-phosphate:D-glyceraldehyde-3-phosphate glycolaldehyde transferase, EC 2.2.1.1
   D-xylulose 5-phosphate(2-) + D-erythrose 4-phosphate(2-) <=> D-glyceraldehyde 3-phosphate + beta-D-fructofuranose 6-phosphate(2-)  (intracellular)
   Genes: CNBD5360 or CNBE0050 or CNBM1610
   KEGG R01067, R01830

8. D-glyceraldehyde-3-phosphate:NADP+ oxidoreductase (phosphorylating), EC 1.2.1.13, 1.2.1.59
   H(+) + 3-phosphonato-D-glyceroyl phosphate(4-) + NADPH <=> NADP(+) + D-glyceraldehyde 3-phosphate + phosphate  (intracellular)
   Genes: CNBF1640 or CNBH0320
   KEGG R01063

9. D-Fructose-1,6-bisphosphate 1-phosphohydrolase, EC 3.1.3.11
   H2O + D-fructofuranose 1,6-bisphosphate(4-) <=> beta-D-fructofuranose 6-phosphate(2-) + phosphate  (intracellular)
   Genes: CNBA0460 or CNBJ2390
   KEGG R00762, R04780

10. (S)-malate:NAD+ oxidoreductase, EC 1.1.1.299, 1.1.1.37, 1.1.1.38
   H(+) + NADH(2-) + oxaloacetate <=> NAD(+) + (S)-malate  (intracellular)
   Genes: CNBG1280 or CNBG1650
   KEGG R00342

11. (S)-malate:NAD+ oxidoreductase (decarboxylating), EC 1.1.1.38, 1.1.1.39, 1.1.1.40, 4.1.1.3
   NAD(+) + (S)-malate <=> NADH(2-) + CO(2) + pyruvate  (intracellular)
   Genes: CNBF1040 or CNBH2110
   KEGG R00214

12. ATP:oxaloacetate carboxy-lyase (transphosphorylating;phosphoenolpyruvate-forming), EC 4.1.1.49
   CO(2) + ADP + phosphoenolpyruvate <=> ATP + oxaloacetate  (intracellular)
   Genes: CNBH3420
   KEGG R00341

13. L-Aspartate:2-oxoglutarate aminotransferase, EC 2.6.1.1
   oxaloacetate + L-glutamate <=> 2-oxoglutarate + L-aspartate(1-)  (intracellular)
   Genes: CNBM0840 or CNBG3290
   KEGG R00355

14. L-Alanine:2-oxoglutarate aminotransferase, EC 2.6.1.2
   pyruvate + L-glutamate <=> 2-oxoglutarate + L-alanine zwitterion  (intracellular)
   Genes: CNBG3290 or CNBI1360 or CNBM0840
   KEGG R00258

15. phosphate:oxaloacetate carboxy-lyase (adding phosphate;phosphoenolpyruvate-forming), EC 4.1.1.31
   H(+) + oxaloacetate + phosphate <=> CO(2) + H2O + phosphoenolpyruvate  (intracellular)
   Genes: CNBH3420
   KEGG R00345

16. Sedoheptulose 1,7-bisphosphate D-glyceraldehyde-3-phosphate-lyase, EC 4.1.2.-, 4.1.2.13
   D-erythrose 4-phosphate(2-) + glycerone phosphate <=> sedoheptulose 1,7-bisphosphate(4-)  (intracellular)
   Genes: CNBB5380 or CNBC5390
   KEGG R01829

17. ATP:3-phospho-D-glycerate 1-phosphotransferase, EC 2.7.2.3
   3-phosphonato-D-glyceroyl phosphate(4-) + ADP <=> 3-phospho-D-glycerate + ATP  (intracellular)
   Genes: CNBG2530
   KEGG R01512

Genes: CNBB5380, CNBC5390, CNBF1640, CNBH0320, CNBE5000, CNBA0460, CNBJ2390, CNBG2530, CNBH3420, CNBG1280, CNBG1650, CNBD5360, CNBE0050, CNBM1610, CNBA7880, CNBD1280, CNBA6440, CNBM0840, CNBG3290, CNBI1360, CNBF1040, CNBH2110